Organism: Tetranychus urticae. Proteins placed by automatic annotation (unreviewed entries).

Sub-pathway: pyridoxine 5'-phosphate from D-erythrose 4-phosphate
Step 3 of 5: phosphoserine transaminase (EC 2.6.1.52). Genes: 107368580 (T1JPM8)
  4-(phosphooxy)-L-threonine + 2-oxoglutarate = (R)-3-hydroxy-2-oxo-4-phosphooxybutanoate + L-glutamate [RHEA:16573]
  O-phospho-L-serine + 2-oxoglutarate = 3-phosphooxypyruvate + L-glutamate [RHEA:14329]

Pathway: pyridoxine 5'-phosphate biosynthesis (cofactor biosynthesis) in Tetranychus urticae.
